Coenzyme metabolism > iron-sulfur cluster assembly machinery > plastidial SUF system > assembly phase > SUF-SE sulfur transfer complex > cysteine desulfurase component NFS2
Coffea canephora, MapMan bin assignment (PLAZA 5.0)

Identifier: 7.11.1.1.2.1
Parent bin: Coenzyme metabolism > iron-sulfur cluster assembly machinery > plastidial SUF system > assembly phase > SUF-SE sulfur transfer complex

Genes assigned to this bin (1):
- Cc02_g08840
